MapMan bin: Cell cycle organisation > mitosis and meiosis > chromosome segregation > centromere assembly and maintenance > CENH3-recruitment factor (KNL2/Mis18)
Species: Triticum aestivum
Database: MapMan bin assignment (PLAZA 5.0)
Identifier: 13.3.2.2.4
Parent bin: Cell cycle organisation > mitosis and meiosis > chromosome segregation > centromere assembly and maintenance

Genes assigned to this bin (6):
LOC123045236, LOC123053070, LOC123053071, LOC123188979, LOC123188982, TraesCS2B03G0764000
